Aminosugar metabolism in Anaerostipes caccae ERR2221104
Subsystem of AGORA2 Anaerostipes caccae ERR2221104, a genome-scale metabolic model of Anaerostipes caccae ERR2221104, version 2.01. It holds 13 reactions and 12 genes.

reaction | equation | compartment | EC | gene rule | PMID
Hexosaminidase | N,N-diacetylchitobiose + H2O <=> 2 N-acetyl-D-glucosamine | cytosol | 3.2.1.52 | ERR2221104.contigs.RAST.CDS.2128 | -
N-Acetylglucosamine Kinase | N-acetyl-D-glucosamine + ATP => N-acetyl-D-glucosamine 6-phosphate(2-) + ADP + H+ | cytosol | 2.7.1.59 | - | -
N-Acetylglucosamine-6-Phosphate Deacetylase | N-acetyl-D-glucosamine 6-phosphate(2-) + H2O => Acetate + D-Glucosamine 6-phosphate | cytosol | 3.5.1.25 | ERR2221104.contigs.RAST.CDS.660 | -
Glucosamine-6-Phosphate Deaminase | D-Glucosamine 6-phosphate + H2O => D-Fructose 6-phosphate + Ammonium | cytosol | 3.5.99.6 | ERR2221104.contigs.RAST.CDS.2052 or ERR2221104.contigs.RAST.CDS.661 or ERR2221104.contigs.RAST.CDS.3340 | -
Glutamine-Fructose-6-Phosphate Transaminase | D-Fructose 6-phosphate + L-glutamine => D-Glucosamine 6-phosphate + L-glutamate | cytosol | 2.6.1.16 | ERR2221104.contigs.RAST.CDS.2141 | -
N-acetylmannosamine 6-phosphate epimerase | N-acetyl-D-mannosamine 6-phosphate(2-) <=> N-acetyl-D-glucosamine 6-phosphate(2-) | cytosol | 5.1.3.9 | ERR2221104.contigs.RAST.CDS.1623 | -
UDP-N-Acetylglucosamine Diphosphorylase | N-Acetyl-D-glucosamine 1-phosphate + H+ + UTP => Diphosphate + UDP-N-acetyl-alpha-D-glucosamine(2-) | cytosol | 2.7.7.23 | unknown gene and ERR2221104.contigs.RAST.CDS.2410 | -
UDP-N-acetylglucosamine 2-epimerase | UDP-N-acetyl-alpha-D-glucosamine(2-) <=> UDP-N-acetyl-D-mannosamine | cytosol | 5.1.3.14 | ERR2221104.contigs.RAST.CDS.839 | -
beta-1,4-N-acetylmannosaminyltransferase | UDP-N-acetyl-D-mannosamine + Undecaprenyl diphospho N-acetyl-glucosamine <=> N-Acetyl-beta-D-mannosaminyl-1,4-N-acetyl-D- glucosaminyldiphosphoundecaprenol + H+ + UDP | cytosol | 2.4.1.187 | - | -
UDP-N-acetyl-D-glucosamine 2-epimerase (Hydrolysis) | H2O + UDP-N-acetyl-alpha-D-glucosamine(2-) <=> N-acetyl-D-mannosamine + H+ + UDP | cytosol | 3.2.1.183, 5.1.3.14, 5.1.3.7 | ERR2221104.contigs.RAST.CDS.839 | -
UDP-N-Acetylglucosamine 4-Epimerase | UDP-N-acetyl-alpha-D-glucosamine(2-) <=> UDP-N-acetyl-D-galactosamine(2-) | cytosol | 5.1.3.7 | ERR2221104.contigs.RAST.CDS.2189 | -
UDP-N-acetylglucosamine 1-carboxyvinyltransferase (EC 2.5.1.7) | Phosphoenolpyruvate + UDP-N-acetyl-alpha-D-glucosamine(2-) <=> phosphate + UDP-N-acetyl-3-O-(1-carboxyvinyl)-D-glucosamine | cytosol | 2.5.1.7 | ERR2221104.contigs.RAST.CDS.1033 | -
UDPgalactopyranose mutase | UDP-D-galactose(2-) => UDP-D-galacto-1,4-furanose | cytosol | 5.4.99.9 | ERR2221104.contigs.RAST.CDS.1284 | -